Organism: Pseudodonghicola xiamenensis. Proteins placed by automatic annotation (unreviewed entries).

Sub-pathway: 3-deoxy-D-manno-octulosonate from D-ribulose 5-phosphate
Step 2 of 3: 3-deoxy-8-phosphooctulonate synthase (EC 2.5.1.55). Genes: kdsA (GCM10010961_39080, A0A8J3MDY9)
  D-arabinose 5-phosphate + phosphoenolpyruvate + H2O = 3-deoxy-alpha-D-manno-2-octulosonate-8-phosphate + phosphate [RHEA:14053]

Pathway: 3-deoxy-D-manno-octulosonate biosynthesis (carbohydrate biosynthesis) in Pseudodonghicola xiamenensis.
